Pathway: Nicotinate and nicotinamide metabolism - Xenia sp. Carnegie-2017 (soft corals)
KEGG pathway xen00760
Organism: Xenia sp. Carnegie-2017 (soft corals) (Eukaryotes > Animals > other Eumetazoa > Cnidarians)
Projected from a reference pathway through KEGG orthologs, so not all of it need apply to this organism.
Only part of this genome's gene assignments is listed here.
Class: Metabolism > Metabolism of cofactors and vitamins

## NAD biosynthesis, aspartate => quinolinate => NAD (module M00115, partly present)
1) L-Aspartate => Iminoaspartate. L-Aspartate + NAD+ <=> Iminoaspartate + NADH + H+ (R07410, EC 1.4.1.21). Catalysed by aspartate dehydrogenase: 124447576. Alternatively: L-Aspartate + NADP+ <=> Iminoaspartate + NADPH + H+ (R07407, EC 1.4.1.21). Catalysed by aspartate dehydrogenase: 124447576.
2) Iminoaspartate => Quinolinate. Reaction R04292.
3) Quinolinate => Nicotinate D-ribonucleotide. Nicotinate D-ribonucleotide + Diphosphate + CO2 <=> Quinolinate + 5-Phospho-alpha-D-ribose 1-diphosphate (R03348, EC 2.4.2.19). Catalysed by nicotinate-nucleotide pyrophosphorylase (carboxylating): 124439759.
4) Nicotinate D-ribonucleotide <=> Deamino-NAD+. ATP + Nicotinate D-ribonucleotide <=> Diphosphate + Deamino-NAD+ (R03005, EC 2.7.7.1, 2.7.7.18). Catalysed by nicotinamide mononucleotide adenylyltransferase: 124444852.
5) Deamino-NAD+ => NAD+. ATP + Deamino-NAD+ + L-Glutamine + H2O <=> AMP + Diphosphate + NAD+ + L-Glutamate (R00257, EC 6.3.5.1). Catalysed by NAD+ synthase (glutamine-hydrolysing): 124438382.

## Further reactions
* Nicotinate D-ribonucleotide <=> Nicotinate. Nicotinate D-ribonucleotide + Diphosphate + ADP + Orthophosphate <=> Nicotinate + 5-Phospho-alpha-D-ribose 1-diphosphate + ATP + H2O + H+ (R01724, EC 6.3.4.21). Catalysed by nicotinate phosphoribosyltransferase: 124433596.
* Nicotinate D-ribonucleotide => Nicotinate D-ribonucleoside. Nicotinate D-ribonucleotide + H2O <=> Nicotinate D-ribonucleoside + Orthophosphate (R03346, EC 3.1.3.5). Catalysed by 5'-nucleotidase: 124436868, 124443983; 5'-nucleotidase: 124441799.
* Nicotinate D-ribonucleoside <=> Nicotinate. Nicotinate D-ribonucleoside + Orthophosphate <=> Nicotinate + alpha-D-Ribose 1-phosphate + H+ (R02295, EC 2.4.2.1). Catalysed by purine-nucleoside phosphorylase: 124435814.
* Deamino-NAD+ => Nicotinate D-ribonucleotide. Deamino-NAD+ + H2O <=> AMP + Nicotinate D-ribonucleotide (R03004, EC 3.6.1.22, 3.6.1.9). Catalysed by ectonucleotide pyrophosphatase/phosphodiesterase family member 1/3: 124439606; NAD+ diphosphatase: 124454815.
* NAD+ => Nicotinamide. NAD+ + H2O <=> Nicotinamide + ADP-ribose (R00102, EC 3.2.2.6). Catalysed by ADP-ribosyl cyclase 2: 124439014.
* NAD+ => Nicotinamide D-ribonucleotide. NAD+ + H2O <=> AMP + Nicotinamide D-ribonucleotide (R00103, EC 3.6.1.22, 3.6.1.9). Catalysed by ectonucleotide pyrophosphatase/phosphodiesterase family member 1/3: 124439606; NAD+ diphosphatase: 124454815.
* Nicotinamide D-ribonucleotide <=> NAD+. ATP + Nicotinamide D-ribonucleotide <=> Diphosphate + NAD+ (R00137, EC 2.7.7.1, 2.7.7.18). Catalysed by nicotinamide mononucleotide adenylyltransferase: 124444852.
* NAD+ => NADP+. ATP + NAD+ <=> ADP + NADP+ (R00104, EC 2.7.1.23). Catalysed by NAD+ kinase: 124444108.
* NADP+ => Nicotinamide. NADP+ + Nicotinate <=> Nicotinamide + Nicotinic acid adenine dinucleotide phosphate (R00119, EC 2.4.99.20). Catalysed by ADP-ribosyl cyclase 2: 124439014.
* NAD+ => Nicotinamide. NAD+ + Histone N6-acetyl-L-lysine + H2O <=> Nicotinamide + Histone-L-lysine + O-Acetyl-ADP-ribose + H+ (R10633, EC 2.3.1.286). Catalysed by NAD-dependent protein deacetylase sirtuin 1: 124438704; NAD-dependent protein deacetylase sirtuin 2: 124442219; NAD-dependent protein deacetylase/lipoamidase sirtuin 4: 124434936; NAD-dependent protein deacetylase sirtuin 5: 124436290; NAD-dependent protein deacetylase sirtuin 6: 124450765, 124451467; NAD-dependent protein deacetylase sirtuin 7: 124448473.
* NAD+ => Nicotinamide. NAD+ + Protein N6-acetyl-L-lysine + H2O <=> Nicotinamide + Protein lysine + O-Acetyl-ADP-ribose + H+ (R10634, EC 2.3.1.286). Catalysed by NAD-dependent protein deacetylase sirtuin 1: 124438704; NAD-dependent protein deacetylase sirtuin 2: 124442219; NAD-dependent protein deacetylase/lipoamidase sirtuin 4: 124434936; NAD-dependent protein deacetylase sirtuin 5: 124436290; NAD-dependent protein deacetylase sirtuin 6: 124450765, 124451467; NAD-dependent protein deacetylase sirtuin 7: 124448473.
* NAD+ <=> NADP+. NADPH + NAD+ + H+ <=> NADP+ + NADH + H+ (R13176, EC 7.1.1.1). Catalysed by proton-translocating NAD(P)+ transhydrogenase: 124445459.
* Nicotinamide D-ribonucleotide => Nicotinamide-beta-riboside. Nicotinamide D-ribonucleotide + H2O <=> Nicotinamide-beta-riboside + Orthophosphate (R02323, EC 3.1.3.5). Catalysed by 5'-nucleotidase: 124436868, 124443983; 5'-nucleotidase: 124441799.
* Nicotinamide-beta-riboside <=> Nicotinamide. Nicotinamide-beta-riboside + Orthophosphate <=> Nicotinamide + alpha-D-Ribose 1-phosphate (R02294, EC 2.4.2.1). Catalysed by purine-nucleoside phosphorylase: 124435814.

## Modules complete in this genome
* NAD biosynthesis, tryptophan => quinolinate => NAD (M00912)
